Vesicle trafficking > exocytic trafficking > Exocyst complex > component EXO84
Lupinus albus, MapMan bin assignment (PLAZA 5.0)

Identifier: 22.5.1.8
Parent bin: Vesicle trafficking > exocytic trafficking > Exocyst complex

Genes assigned to this bin (4):
- Lalb_Chr01g0011761
- Lalb_Chr05g0219751
- Lalb_Chr16g0382691
- Lalb_Chr16g0385291
